A KEGG organism pathway
Organism: Corallococcus coralloides (Prokaryotes > Bacteria > Myxococcota > Corallococcus)
Projected from a reference pathway through KEGG orthologs, so not all of it need apply to this organism.

[Reaction sequence 1]
1) 3-Phospho-D-glycerate => 3-Phosphonooxypyruvate. 3-Phospho-D-glycerate + NAD+ <=> 3-Phosphonooxypyruvate + NADH + H+ (R01513, EC 1.1.1.95). Catalysed by D-3-phosphoglycerate dehydrogenase / 2-oxoglutarate reductase: serA (COCOR_06971).
2) 3-Phosphonooxypyruvate => O-Phospho-L-serine. O-Phospho-L-serine + 2-Oxoglutarate <=> 3-Phosphonooxypyruvate + L-Glutamate (R04173, EC 2.6.1.52). Catalysed by phosphoserine aminotransferase: serC (COCOR_03302).
3) O-Phospho-L-serine => L-Serine. O-Phospho-L-serine + H2O <=> L-Serine + Orthophosphate (R00582, EC 3.1.3.3). Catalysed by phosphoserine phosphatase: serB (COCOR_01028).

[Reaction sequence 2 (genes listed for only part of it)]
1) Glycine => L-Serine. 5,10-Methylenetetrahydrofolate + Glycine + H2O <=> Tetrahydrofolate + L-Serine (R00945, EC 2.1.2.1). Catalysed by glycine hydroxymethyltransferase: glyA (COCOR_02630).
2) L-Serine => Hydroxypyruvate. L-Serine + Glyoxylate <=> Hydroxypyruvate + Glycine (R00588, EC 2.6.1.45). Catalysed by alanine-glyoxylate transaminase / serine-glyoxylate transaminase / serine-pyruvate transaminase: COCOR_07788.
3) Hydroxypyruvate => D-Glycerate. Reaction R01388. No gene is listed for this step.
4) D-Glycerate => 2-Phospho-D-glycerate. Reaction R08572. No gene is listed for this step.
5) 2-Phospho-D-glycerate <=> Phosphoenolpyruvate. 2-Phospho-D-glycerate <=> Phosphoenolpyruvate + H2O (R00658, EC 4.2.1.11). Catalysed by enolase 1/2/3: eno (COCOR_03326).
6) Phosphoenolpyruvate => Oxaloacetate. Orthophosphate + Oxaloacetate <=> H2O + Phosphoenolpyruvate + CO2 (R00345, EC 4.1.1.31). Catalysed by phosphoenolpyruvate carboxylase: ppc (COCOR_04769).
7) Oxaloacetate => (S)-Malate. (S)-Malate + NAD+ <=> Oxaloacetate + NADH + H+ (R00342, EC 1.1.1.37). Catalysed by malate dehydrogenase: mdh (COCOR_04502).
8) (S)-Malate => L-Malyl-CoA. Reaction R01256. No gene is listed for this step.
9) L-Malyl-CoA => Glyoxylate. Reaction R00473. No gene is listed for this step.
10) Glyoxylate => Glycine. Reaction R00588 (COCOR_07788), as in step 2 of reaction sequence 2.

[Further reactions]
- Acetate <=> Acetyl phosphate. ATP + Acetate <=> ADP + Acetyl phosphate (R00315, EC 2.7.2.1). Catalysed by acetate kinase: ackA (COCOR_05153).
- Acetate <=> Acetyl-CoA. ATP + Acetate + CoA <=> AMP + Diphosphate + Acetyl-CoA (R00235, EC 6.2.1.1). Catalysed by acetyl-CoA synthetase: ytcI (COCOR_00905), acsA (COCOR_05520), acsA1 (COCOR_06380).
- (2R)-3-Sulfolactate => 3-Sulfopyruvate. (2R)-3-Sulfolactate + NAD+ <=> 3-Sulfopyruvate + NADH + H+ (R07136, EC 1.1.1.37). Catalysed by malate dehydrogenase: mdh.
- Glycerone phosphate <=> D-Fructose 1,6-bisphosphate. D-Fructose 1,6-bisphosphate <=> Glycerone phosphate + D-Glyceraldehyde 3-phosphate (R01068, EC 4.1.2.13). Catalysed by fructose-bisphosphate aldolase, class I: COCOR_01449; fructose-bisphosphate aldolase, class I: fba2 (COCOR_04259).
- D-Fructose 6-phosphate => D-Fructose 1,6-bisphosphate. ATP + D-Fructose 6-phosphate <=> ADP + D-Fructose 1,6-bisphosphate (R00756, EC 2.7.1.11). Catalysed by 6-phosphofructokinase 1: pfkA1 (COCOR_03924), pfkA (COCOR_06991).
- L-Serine => 5,10-Methylenetetrahydromethanopterin. L-Serine + 5,6,7,8-Tetrahydromethanopterin <=> 5,10-Methylenetetrahydromethanopterin + Glycine + H2O (R09099, EC 2.1.2.1). Catalysed by glycine hydroxymethyltransferase: glyA.
- 2-Phospho-D-glycerate <=> 3-Phospho-D-glycerate (R01518, EC 5.4.2.11). Catalysed by 2,3-bisphosphoglycerate-dependent phosphoglycerate mutase: gpmA (COCOR_02056); 2,3-bisphosphoglycerate-dependent phosphoglycerate mutase: cobC (COCOR_06767).
- Formate => CO2. Formate + NAD+ <=> H+ + CO2 + NADH (R00519, EC 1.17.1.9). Catalysed by formate dehydrogenase major subunit: fdhA1 (COCOR_08024), fdhA2 (COCOR_08025); formate dehydrogenase iron-sulfur subunit: fdnH (COCOR_08026).
- Pyruvate => Phosphoenolpyruvate. ATP + Pyruvate + H2O <=> AMP + Phosphoenolpyruvate + Orthophosphate (R00199, EC 2.7.9.2). Catalysed by pyruvate, water dikinase: ppsA (COCOR_06732).
- Formaldehyde => Formate. Formaldehyde + NAD+ + H2O <=> Formate + NADH + H+ (R00604, EC 1.2.1.46). Catalysed by glutathione-independent formaldehyde dehydrogenase: fdhA (COCOR_03199), COCOR_05190.
- S-(Hydroxymethyl)glutathione => S-Formylglutathione. S-(Hydroxymethyl)glutathione + NAD+ <=> S-Formylglutathione + NADH + H+ (R06983, EC 1.1.1.284). Catalysed by S-(hydroxymethyl)glutathione dehydrogenase / alcohol dehydrogenase: adh1 (COCOR_03877).
- S-Formylglutathione => Formate. S-Formylglutathione + H2O <=> Formate + Glutathione (R00527, EC 3.1.2.12). Catalysed by S-formylglutathione hydrolase: fghA (COCOR_03876).

[Compounds on the reference map, across all species]
CO2; Pyruvate; Acetyl-CoA; Acetate; Oxaloacetate; Glycine; Glyoxylate; Formate; L-Serine; Formaldehyde; Phosphoenolpyruvate; L-Tyrosine; D-Fructose 6-phosphate; Tetrahydrofolate; Glycerone phosphate; D-Glyceraldehyde 3-phosphate; Methanol; 5,10-Methylenetetrahydrofolate; (S)-Malate; Hydroxypyruvate; Glycerone; 3-Phospho-D-glycerate; D-Ribulose 5-phosphate; Methylamine; Acetyl phosphate; D-Xylulose 5-phosphate; CO; D-Glycerate; 2-Oxoadipate; D-Fructose 1,6-bisphosphate; Tyramine; Dimethylamine; Trimethylamine; Sulfoacetaldehyde; 2-Phospho-D-glycerate; Methanofuran; Coenzyme F420; Formylmethanofuran; O-Phospho-L-serine; S-Formylglutathione; N-Methyl-L-glutamate; Reduced coenzyme F420; Trimethylamine N-oxide; 5,6,7,8-Tetrahydromethanopterin; 5-Formyl-5,6,7,8-tetrahydromethanopterin; Methane; 3-Phosphonooxypyruvate; Coenzyme M; 2-(Methylthio)ethanesulfonate; 5,10-Methenyltetrahydromethanopterin; L-Malyl-CoA; 5,10-Methylenetetrahydromethanopterin; 5-Methyl-5,6,7,8-tetrahydromethanopterin; Coenzyme B; 5-Amino-6-(1-D-ribitylamino)uracil; Coenzyme M 7-mercaptoheptanoylthreonine-phosphate heterodisulfide; 3-Sulfopyruvate; D-arabino-Hex-3-ulose 6-phosphate; (2R)-O-Phospho-3-sulfolactate; (2R)-3-Sulfolactate; S-(Hydroxymethyl)glutathione; (R)-(Homo)2-citrate; 2-Oxopimelate; 2-Oxosuberate; 7-Oxoheptanoic acid; 7-Mercaptoheptanoic acid; 7-Mercaptoheptanoylthreonine; (-)-threo-Iso(homo)2-citrate; (R)-(Homo)3-citrate; (-)-threo-Iso(homo)3-citrate; 5-Methyl-H4SPT; Tetrahydrosarcinapterin; Coenzyme F420-3; Coenzyme F420-1; Coenzyme F420-0; 7,8-Didemethyl-8-hydroxy-5-deazariboflavin; (2S)-Lactyl-2-diphospho-5'-guanosine; (2S)-2-Phospholactate; cis-(Homo)2-aconitate; cis-(Homo)3-aconitate; gamma-Glutamyltyramine; (5-Formylfuran-3-yl)methyl phosphate; [5-(Aminomethyl)furan-3-yl]methyl phosphate; [5-(Aminomethyl)furan-3-yl]methyl diphosphate; (4-{4-[2-(gamma-L-Glutamylamino)ethyl]phenoxymethyl}furan-2-yl)methanamine; 5-Amino-5-(4-hydroxybenzyl)-6-(D-ribitylimino)-5,6-dihydrouracil; Dehydro coenzyme F420-0; Enolpyruvoyl-2-diphospho-5'-guanosine

The pathway described above: Methane metabolism - Corallococcus coralloides
KEGG pathway ccx00680
Class: Metabolism > Energy metabolism

Methane is metabolized principally by methanotrophs and methanogens in the global carbon cycle. Methanotrophs consume methane as the only source of carbon, while methanogens produce methane as a metabolic byproduct. Methylotrophs, which are microorganisms that can obtain energy for growth by oxidizing one-carbon compounds, such as methanol and methane, are situated between methanotrophs and methanogens. Methanogens can obtain energy for growth by converting a limited number of substrates to methane under anaerobic conditions. Three types of methanogenic pathways are known: CO2 to methane, methanol to methane, and acetate to methane. Methanogens use 2-mercaptoethanesulfonate (CoM; coenzyme M) as the terminal methyl carrier in methanogenesis and have four enzymes for CoM biosynthesis. Coenzyme B-Coenzyme M heterodisulfide reductase (Hdr), requiring for the final reaction steps of methanogenic pathway, is divided into two types: cytoplasmic HdrABC in most methanogens and membrane-bound HdrED in Methanosarcina species. In methanotrophs and methyltrophs methane is oxidized to form formaldehyde, which is at the diverging point for further oxidation to CO2 for energy source and assimilation for biosynthesis. There are three pathways that convert formaldehyde to C2 or C3 compounds: serine pathway, ribulose monophosphate pathway, and xylulose monophosphate pathway. The first two pathways are found in prokaryotes and the third is found in yeast. As a special case of methylotrophs, various amines can be used as carbon sources in trimethylamine metabolism.

[Modules complete in this genome]
- Serine biosynthesis, glycerate-3P => serine (M00020)

[Related pathways]
- Glycolysis / Gluconeogenesis; Pentose phosphate pathway; Glycine, serine and threonine metabolism; Lysine biosynthesis; Glyoxylate and dicarboxylate metabolism; Other carbon fixation pathways; Riboflavin metabolism; Folate biosynthesis; Nitrogen metabolism; Sulfur metabolism
